Translation factors in Effusibacillus dendaii skT53

Genome GCF_015097055.1 (Bacilli); 11 of 21 orthologous groups present.

- TufA, Translation elongation factor EF-Tu, a GTPase (COG0050): skT53_RS11960 (WP_200757224.1, 396 aa)
- Pth, Peptidyl-tRNA hydrolase (COG0193; EC 3.1.1.29): skT53_RS12315 (WP_200757366.1, 185 aa)
  an N-acyl-L-alpha-aminoacyl-tRNA + H2O = an N-acyl-L-amino acid + a tRNA + H(+)
- PrfA, Protein chain release factor RF1 (COG0216): skT53_RS13595 (WP_200757902.1, 358 aa)
- Efp, Translation elongation factor P (EF-P)/translation initiation factor 5A (eIF-5A) (COG0231): skT53_RS04615 (WP_200759993.1, 185 aa)
- Tsf, Translation elongation factor EF-Ts (COG0264): skT53_RS01375 (WP_200759434.1, 216 aa)
- InfC, Translation initiation factor IF-3 (COG0290): skT53_RS09105 (WP_200760935.1, 174 aa)
- InfA, Translation initiation factor IF-1 (COG0361): skT53_RS11830 (WP_200757163.1, 72 aa)
- FusA, Translation elongation factor EF-G, a GTPase (COG0480): skT53_RS11965 (WP_200757226.1, 690 aa)
- InfB, Translation initiation factor IF-2, a GTPase (COG0532): skT53_RS01440 (WP_264176008.1, 787 aa)
- PrfB, Protein chain release factor PrfB (COG1186): skT53_RS14715 (WP_200761002.1, 369 aa)
- SelB, Selenocysteine-specific translation elongation factor SelB (COG3276): skT53_RS14985 (WP_200758474.1, 636 aa)
Not found in this genome: SUI1 (COG0023), SUI2 (COG1093), GCD2 (COG1184), eRF1 (COG1503), GCD7 (COG1601), TIF6 (COG1976), EFB1 (COG2092), PrfC (COG4108), TEF1 (COG5256), GCD11 (COG5257)
